Organism: Chlamydomonas reinhardtii
Source: MapMan bin assignment (PLAZA 5.0)

Genes assigned to this bin (1):
- CHLRE_03g213537v5 (uncharacterized protein)

MapMan bin: Protein homeostasis > protein quality control > ribosome-associated chaperone activities > NAC chaperone heterodimer > subunit beta
Identifier: 19.1.2.1.2
Parent bin: Protein homeostasis > protein quality control > ribosome-associated chaperone activities > NAC chaperone heterodimer
